Pathway: Glycerophospholipid metabolism - Corynebacterium striatum
KEGG pathway cstr00564
Organism: Corynebacterium striatum (Prokaryotes > Bacteria > Actinomycetota > Corynebacterium)
Derived from the reference map by orthology, which does not show that the pathway is active here.
Class: Metabolism > Lipid metabolism

Reactions:
* Phosphatidate => CDP-diacylglycerol. CTP + Phosphatidate <=> Diphosphate + CDP-diacylglycerol (R01799, EC 2.7.7.41). Catalysed by phosphatidate cytidylyltransferase: CBE89_05640.
* sn-Glycero-3-phosphocholine => sn-Glycerol 3-phosphate + Choline. sn-Glycero-3-phosphocholine + H2O <=> Choline + sn-Glycerol 3-phosphate (R01030, EC 3.1.4.46). Catalysed by glycerophosphoryl diester phosphodiesterase: CBE89_01980.
* sn-Glycerol 3-phosphate <=> Glycerone phosphate. sn-Glycerol 3-phosphate + NAD+ <=> Glycerone phosphate + NADH + H+ (R00842, EC 1.1.1.94). Catalysed by glycerol-3-phosphate dehydrogenase (NAD(P)+): CBE89_07715.
* 1-Acyl-sn-glycerol 3-phosphate => Phosphatidate. Phosphatidate + CoA <=> 1-Acyl-sn-glycerol 3-phosphate + Acyl-CoA (R02241, EC 2.3.1.51). Catalysed by 1-acyl-sn-glycerol-3-phosphate acyltransferase: CBE89_04995.
* sn-Glycerol 3-phosphate <=> Glycerone phosphate. sn-Glycerol 3-phosphate + NADP+ <=> Glycerone phosphate + NADPH + H+ (R00844, EC 1.1.1.94). Catalysed by glycerol-3-phosphate dehydrogenase (NAD(P)+): CBE89_07715.
* sn-Glycerol 3-phosphate <=> Glycerone phosphate. sn-Glycerol 3-phosphate + FAD <=> Glycerone phosphate + FADH2 (R00848, EC 1.1.5.3). Catalysed by glycerol-3-phosphate dehydrogenase: CBE89_02040.
* sn-Glycero-3-phosphoethanolamine => Ethanolamine + sn-Glycerol 3-phosphate. sn-Glycero-3-phosphoethanolamine + H2O <=> Ethanolamine + sn-Glycerol 3-phosphate (R01470, EC 3.1.4.46). Catalysed by glycerophosphoryl diester phosphodiesterase: CBE89_01980.
* CDP-diacylglycerol => Phosphatidylglycerophosphate. CDP-diacylglycerol + sn-Glycerol 3-phosphate <=> CMP + Phosphatidylglycerophosphate (R01801, EC 2.7.8.5). Catalysed by CDP-diacylglycerol---glycerol-3-phosphate 3-phosphatidyltransferase: CBE89_05870.
* Phosphatidylglycerol => Cardiolipin. 2 Phosphatidylglycerol <=> Cardiolipin + Glycerol (R07390, EC 2.7.8.-). Catalysed by cardiolipin synthase A/B: CBE89_02560.
